MapMan bin: Protein modification > phosphorylation > protein serine/threonine phosphatase superfamily > PPP Fe-Zn-dependent phosphatase families > PP4-class phosphatase complex > regulatory component PP4R3
Species: Manihot esculenta
Database: MapMan bin assignment (MapMan store resource 540)
Identifier: 18.4.25.1.3.3
Parent bin: Protein modification > phosphorylation > protein serine/threonine phosphatase superfamily > PPP Fe-Zn-dependent phosphatase families > PP4-class phosphatase complex

Genes assigned to this bin (2):
- LOC110601481 (serine/threonine-protein phosphatase 4 regulatory subunit 3)
- LOC110612403 (serine/threonine-protein phosphatase 4 regulatory subunit 3A)
